# Glyoxylate and dicarboxylate metabolism - Tistrella bauzanensis L16
KEGG pathway tbj00630
Organism: Tistrella bauzanensis L16
Genes are placed on KEGG's reference pathway by orthology. The organism may not use every step.
Only part of this genome's gene assignments is listed here.
Class: Metabolism > Carbohydrate metabolism

[Reactions]
(R)-Methylmalonyl-CoA <=> Succinyl-CoA (R00833, EC 5.4.99.2). Catalysed by methylmalonyl-CoA mutase: scpA (P7L64_08965).
Glycine => Ammonia. Glycine + Tetrahydrofolate + NAD+ <=> 5,10-Methylenetetrahydrofolate + Ammonia + CO2 + NADH + H+ (R01221, EC 1.4.1.27). Catalysed by dihydrolipoyl dehydrogenase: lpdA (P7L64_13655), lpdA (P7L64_21530), lpdA (P7L64_22725); glycine cleavage system T protein (aminomethyltransferase): gcvT (P7L64_05625).
N-Formylderivatives => Formate. 10-Formyltetrahydrofolate + H2O <=> Formate + Tetrahydrofolate (R00944, EC 3.5.1.10). Catalysed by formyltetrahydrofolate deformylase: purU (P7L64_10125).
